Pathway: Alanine, aspartate and glutamate metabolism - Mycolicibacterium phocaicum
KEGG pathway mphu00250
Organism: Mycolicibacterium phocaicum (Prokaryotes > Bacteria > Actinomycetota > Mycolicibacterium)
Derived from the reference map by orthology, which does not show that the pathway is active here.
Class: Metabolism > Amino acid metabolism

[GABA (gamma-Aminobutyrate) shunt (module M00027, complete in this genome)]
1. L-Glutamate => 4-Aminobutanoate. L-Glutamate <=> 4-Aminobutanoate + CO2 (R00261, EC 4.1.1.15). Catalysed by glutamate decarboxylase: MPHO_49950.
2. 4-Aminobutanoate <=> Succinate semialdehyde. 4-Aminobutanoate + 2-Oxoglutarate <=> Succinate semialdehyde + L-Glutamate (R01648, EC 2.6.1.19). Catalysed by 4-aminobutyrate aminotransferase / (S)-3-amino-2-methylpropionate transaminase / 5-aminovalerate transaminase: MPHO_16070.
3. Succinate semialdehyde => Succinate. Succinate semialdehyde + NAD+ + H2O <=> Succinate + NADH + H+ (R00713, EC 1.2.1.16). Catalysed by succinate-semialdehyde dehydrogenase / glutarate-semialdehyde dehydrogenase: gabD2_2 (MPHO_52390), MPHO_01260, MPHO_16080, MPHO_28180. Alternatively: Succinate semialdehyde + NADP+ + H2O <=> Succinate + NADPH + H+ (R00714, EC 1.2.1.16, 1.2.1.79). Catalysed by succinate-semialdehyde dehydrogenase / glutarate-semialdehyde dehydrogenase: gabD2_2, MPHO_01260, MPHO_16080, MPHO_28180.

[Further reactions]
  L-Glutamate <=> Ammonia + 2-Oxoglutarate. L-Glutamate + NAD+ + H2O <=> 2-Oxoglutarate + Ammonia + NADH + H+ (R00243, EC 1.4.1.2). Catalysed by glutamate dehydrogenase: gdh (MPHO_21090).
  L-Glutamate <=> Ammonia + 2-Oxoglutarate. L-Glutamate + NADP+ + H2O <=> 2-Oxoglutarate + Ammonia + NADPH + H+ (R00248, EC 1.4.1.13, 1.4.1.4). Catalysed by glutamate dehydrogenase (NADP+): MPHO_27470; glutamate synthase (NADPH) large chain: MPHO_38890; glutamate synthase (NADPH) small chain: gltD (MPHO_38900).
  L-Glutamine + 2-Oxoglutarate => L-Glutamate. 2 L-Glutamate + NADP+ <=> L-Glutamine + 2-Oxoglutarate + NADPH + H+ (R00114, EC 1.4.1.13). Catalysed by glutamate synthase (NADPH) large chain: MPHO_38890; glutamate synthase (NADPH) small chain: gltD.
  L-Glutamate => L-Glutamine. ATP + L-Glutamate + Ammonia <=> ADP + Orthophosphate + L-Glutamine (R00253, EC 6.3.1.2). Catalysed by glutamine synthetase: glnN (MPHO_06810), glnA_1 (MPHO_17930), glnA_2 (MPHO_17990), glnA_3 (MPHO_20170).
  L-Glutamine => Ammonia + L-Glutamate. L-Glutamine + H2O <=> L-Glutamate + Ammonia (R00256, EC 3.5.1.2, 6.3.5.5). Catalysed by carbamoyl-phosphate synthase large subunit: carB (MPHO_10100); carbamoyl-phosphate synthase small subunit: carA (MPHO_10110); phosphoribosylformylglycinamidine synthase subunit PurQ / glutaminase: purQ (MPHO_30920).
  L-Glutamine => Carbamoyl phosphate. 2 ATP + L-Glutamine + HCO3- + H2O <=> 2 ADP + Orthophosphate + L-Glutamate + Carbamoyl phosphate (R00575, EC 6.3.5.5). Catalysed by carbamoyl-phosphate synthase large subunit: carB; carbamoyl-phosphate synthase small subunit: carA.
  L-Glutamine => D-Glucosamine 6-phosphate. L-Glutamine + D-Fructose 6-phosphate <=> L-Glutamate + D-Glucosamine 6-phosphate (R00768, EC 2.6.1.16). Catalysed by glutamine---fructose-6-phosphate transaminase (isomerizing): glmS (MPHO_49690), MPHO_52760.
  L-Glutamine => 5-Phosphoribosylamine. 5-Phosphoribosylamine + Diphosphate + L-Glutamate <=> L-Glutamine + 5-Phospho-alpha-D-ribose 1-diphosphate + H2O (R01072, EC 2.4.2.14). Catalysed by amidophosphoribosyltransferase: purF (MPHO_30820).
  (S)-1-Pyrroline-5-carboxylate <=> L-Glutamate. (S)-1-Pyrroline-5-carboxylate + NAD+ + 2 H2O <=> L-Glutamate + NADH + H+ (R00707, EC 1.2.1.88). Catalysed by RHH-type transcriptional regulator, proline utilization regulon repressor / proline dehydrogenase / delta 1-pyrroline-5-carboxylate dehydrogenase: MPHO_24850.
  (S)-1-Pyrroline-5-carboxylate <=> L-Glutamate. (S)-1-Pyrroline-5-carboxylate + NADP+ + 2 H2O <=> L-Glutamate + NADPH + H+ (R00708, EC 1.2.1.88). Catalysed by RHH-type transcriptional regulator, proline utilization regulon repressor / proline dehydrogenase / delta 1-pyrroline-5-carboxylate dehydrogenase: MPHO_24850.
  L-Alanine <=> Pyruvate. L-Alanine + 2-Oxoglutarate <=> Pyruvate + L-Glutamate (R00258, EC 2.6.1.2). Catalysed by alanine-synthesizing transaminase: MPHO_32100.
  Pyruvate => L-Alanine. L-Alanine + NAD+ + H2O <=> Pyruvate + Ammonia + NADH + H+ (R00396, EC 1.4.1.1). Catalysed by alanine dehydrogenase: ald (MPHO_13150).
  L-Aspartate => Oxaloacetate. L-Aspartate + H2O + Oxygen <=> Oxaloacetate + Ammonia + Hydrogen peroxide (R00357, EC 1.4.3.16). Catalysed by L-aspartate oxidase: nadB (MPHO_02550).
  L-Asparagine => L-Aspartate. L-Asparagine + H2O <=> L-Aspartate + Ammonia (R00485, EC 3.5.1.1). Catalysed by L-asparaginase: ansA_2 (MPHO_55820), ansA_1 (MPHO_08710).
  L-Aspartate <=> L-Asparagine. ATP + L-Aspartate + L-Glutamine + H2O <=> AMP + Diphosphate + L-Asparagine + L-Glutamate (R00578, EC 6.3.5.4). Catalysed by asparagine synthase (glutamine-hydrolysing): asnB_1 (MPHO_04820), asnB_2 (MPHO_17650).
  L-Aspartate => N6-(1,2-Dicarboxyethyl)-AMP. GTP + IMP + L-Aspartate <=> GDP + Orthophosphate + N6-(1,2-Dicarboxyethyl)-AMP (R01135, EC 6.3.4.4). Catalysed by adenylosuccinate synthase: purA (MPHO_44710).
  N6-(1,2-Dicarboxyethyl)-AMP => Fumarate. N6-(1,2-Dicarboxyethyl)-AMP <=> Fumarate + AMP (R01083, EC 4.3.2.2). Catalysed by adenylosuccinate lyase: purB (MPHO_31090).
  L-Aspartate => N-Carbamoyl-L-aspartate. Carbamoyl phosphate + L-Aspartate <=> Orthophosphate + N-Carbamoyl-L-aspartate (R01397, EC 2.1.3.2). Catalysed by aspartate carbamoyltransferase catalytic subunit: pyrB (MPHO_10140).
  N-(L-Arginino)succinate => Fumarate. N-(L-Arginino)succinate <=> Fumarate + L-Arginine (R01086, EC 4.3.2.1). Catalysed by argininosuccinate lyase: MPHO_03870.

[Compounds on the reference map, across all species]
Ammonia; Pyruvate; L-Glutamate; 2-Oxoglutarate; Oxaloacetate; L-Alanine; Succinate; L-Aspartate; L-Glutamine; Fumarate; L-Asparagine; Citrate; Carbamoyl phosphate; Succinate semialdehyde; 4-Aminobutanoate; D-Glucosamine 6-phosphate; D-Aspartate; N-Carbamoyl-L-aspartate; 2-Oxoglutaramate; N-Acetyl-L-aspartate; 2-Oxosuccinamate; 5-Phosphoribosylamine; N-(L-Arginino)succinate; N6-(1,2-Dicarboxyethyl)-AMP; (S)-1-Pyrroline-5-carboxylate; N-Acetylaspartylglutamate; beta-Citryl-L-glutamate; N-Acetylaspartylglutamylglutamate

[Modules complete in this genome]
  GABA (gamma-Aminobutyrate) shunt (M00027)

[Related pathways]
  Glycolysis / Gluconeogenesis; Citrate cycle (TCA cycle); Arginine biosynthesis; Purine metabolism; Pyrimidine metabolism; Glycine, serine and threonine metabolism; Monobactam biosynthesis; Lysine biosynthesis; Arginine and proline metabolism; Histidine metabolism; beta-Alanine metabolism; Cyanoamino acid metabolism; D-Amino acid metabolism; Glutathione metabolism; Amino sugar and nucleotide sugar metabolism; Pyruvate metabolism; Glyoxylate and dicarboxylate metabolism; Butanoate metabolism; C5-Branched dibasic acid metabolism; Nicotinate and nicotinamide metabolism; Pantothenate and CoA biosynthesis; Porphyrin metabolism; Nitrogen metabolism
